Organism: Homo sapiens
Evidence: text mining, prediction, high-throughput screens or automatic expansion of pathway diagrams; not curated as such by hand

Text-mined or predicted regulation:
1. Transcription factors without a cited paper, each regulates transcription of [this gene product]: CTCF, EGR1 [PAZAR, DoRothEA confidence D]; HMGN3 [ReMap, DoRothEA confidence D]

Intercellular roles and location: intracellular, transmembrane

Target: CNIH2
Identifier: Q6PI25
Protein name: Protein cornichon homolog 2